MapMan bin: Lipid metabolism > lipid degradation > triacylglycerol lipase activities > diacyl-/triacylglycerol lipase activities > lipase (ATGL)
Species: Avicennia marina
Database: MapMan bin assignment (PLAZA 5.0)
Identifier: 5.7.1.2.4
Parent bin: Lipid metabolism > lipid degradation > triacylglycerol lipase activities > diacyl-/triacylglycerol lipase activities

Genes assigned to this bin (1):
- MSTRG.5235
